Organism: Algibacter marinivivus. Proteins placed by automatic annotation (unreviewed entries).

Sub-pathway: 2-oxobutanoate from L-threonine
Step 1 of 1: threonine ammonia-lyase (EC 4.3.1.19). Genes: ilvA (DIS18_07080, A0A2U2X945)
  L-threonine = 2-oxobutanoate + NH4(+) [RHEA:22108]

Sub-pathway: L-isoleucine from 2-oxobutanoate
Step 1 of 4: acetolactate synthase (EC 2.2.1.6). Genes: ilvB (DIS18_07065, A0A2U2X922), ilvN (DIS18_07070, A0A2U2X936)
  2 pyruvate + H(+) = (2S)-2-acetolactate + CO2 [RHEA:25249]
Step 3 of 4: dihydroxy-acid dehydratase (EC 4.2.1.9). Genes: ilvD (DIS18_07060, A0A2U2X903)
  (2R)-2,3-dihydroxy-3-methylbutanoate = 3-methyl-2-oxobutanoate + H2O [RHEA:24809]
  (2R,3R)-2,3-dihydroxy-3-methylpentanoate = (S)-3-methyl-2-oxopentanoate + H2O [RHEA:27694]
Step 4 of 4: branched-chain-amino-acid transaminase (EC 2.6.1.42). Genes: DIS18_00380 (A0A2U2X9T0)
  L-leucine + 2-oxoglutarate = 4-methyl-2-oxopentanoate + L-glutamate [RHEA:18321]
  L-valine + 2-oxoglutarate = 3-methyl-2-oxobutanoate + L-glutamate [RHEA:24813]
  L-isoleucine + 2-oxoglutarate = (S)-3-methyl-2-oxopentanoate + L-glutamate [RHEA:24801]

Not placed at a step:
Other members. Genes: DIS18_07075 (A0A2U2X973)

Pathway: L-isoleucine biosynthesis (amino-acid biosynthesis) in Algibacter marinivivus.
